Organism: Streptococcus periodonticum. Proteins placed by automatic annotation (unreviewed entries).

Sub-pathway: formate from pyruvate
Step 1 of 1: formate C-acetyltransferase (EC 2.3.1.54). Genes: pflB (EHW89_00925, A0A3S9MPG6)
  formate + acetyl-CoA = pyruvate + CoA [RHEA:11844]

Pathway: pyruvate fermentation (fermentation) in Streptococcus periodonticum.
